AMP biosynthesis via salvage pathway in Kosmotoga arenicorallina S304

Class: Purine metabolism. Proteins placed by automatic annotation (unreviewed entries).

Sub-pathway: AMP from ADP
Step 1 of 1: adenylate kinase (EC 2.7.4.3). Genes: adk (AT15_09175, A0A176K187)
  AMP + ATP = 2 ADP [RHEA:12973]

Sub-pathway: AMP from adenine
Step 1 of 1: adenine phosphoribosyltransferase (EC 2.4.2.7). Genes: apt (AT15_06660, A0A176K2G8)
  AMP + diphosphate = 5-phospho-alpha-D-ribose 1-diphosphate + adenine [RHEA:16609]
